AT5G51490
Organism: Arabidopsis thaliana

Receptors in cell-cell communication lists:
- PMR6 (Probable pectate lyase 13): listed by PlantPhoneDB; from STRING